Lipid metabolism > phytosterol biosynthesis > plant sterol pathway > obtusifoliol 14-alpha demethylase
Trifolium pratense, MapMan bin assignment (PLAZA 5.0)

Identifier: 5.5.1.2
Parent bin: Lipid metabolism > phytosterol biosynthesis > plant sterol pathway

Genes assigned to this bin (1):
- TPR.G24957
